# Glycine, serine and threonine metabolism - Oncorhynchus nerka (sockeye salmon)
KEGG pathway one00260
Organism: Oncorhynchus nerka (sockeye salmon) (Eukaryotes > Animals > Fishes > other Teleostei)
Projected from a reference pathway through KEGG orthologs, so not all of it need apply to this organism.
Class: Metabolism > Amino acid metabolism

Serine is derived from 3-phospho-D-glycerate, an intermediate of glycolysis, and glycine is derived from serine. Threonine is an essential amino acid, which animals cannot synthesize. In bacteria and plants, threonine is derived from aspartate.

Serine biosynthesis, glycerate-3P => serine (module M00020, complete in this genome)
(1) 3-Phospho-D-glycerate <=> 3-Phosphonooxypyruvate. 3-Phospho-D-glycerate + NAD+ <=> 3-Phosphonooxypyruvate + NADH + H+ (R01513, EC 1.1.1.95). Catalysed by D-3-phosphoglycerate dehydrogenase / 2-oxoglutarate reductase: 115101008, 115108825.
(2) 3-Phosphonooxypyruvate <=> O-Phospho-L-serine. O-Phospho-L-serine + 2-Oxoglutarate <=> 3-Phosphonooxypyruvate + L-Glutamate (R04173, EC 2.6.1.52). Catalysed by phosphoserine aminotransferase: psat1 (115140363).
(3) O-Phospho-L-serine => L-Serine. O-Phospho-L-serine + H2O <=> L-Serine + Orthophosphate (R00582, EC 3.1.3.3). Catalysed by phosphoserine phosphatase: 115136795, 115141786.

Betaine biosynthesis, choline => betaine (module M00555, complete in this genome)
(1) Choline => Betaine aldehyde. Choline + Acceptor <=> Betaine aldehyde + Reduced acceptor (R01025, EC 1.1.99.1). Catalysed by choline dehydrogenase: chdh (115131955).
(2) Betaine aldehyde => Betaine. Betaine aldehyde + NAD+ + H2O <=> Betaine + NADH + 2 H+ (R02565, EC 1.2.1.8). Catalysed by aldehyde dehydrogenase family 7 member A1: aldh7a1 (115118459). Alternatively: Betaine aldehyde + NADP+ + H2O <=> Betaine + NADPH + 2 H+ (R02566, EC 1.2.1.8). Catalysed by aldehyde dehydrogenase family 7 member A1: aldh7a1.

Glycine cleavage system (module M00621, complete in this genome)
(1) Glycine + Lipoylprotein <=> [Protein]-S8-aminomethyldihydrolipoyllysine + CO2 (R03425, EC 1.4.4.2). Catalysed by glycine cleavage system P protein (glycine dehydrogenase): 115111413, 115139842.
(2) [Protein]-S8-aminomethyldihydrolipoyllysine + Tetrahydrofolate <=> Dihydrolipoylprotein + 5,10-Methylenetetrahydrofolate + Ammonia (R04125, EC 2.1.2.10). Catalysed by glycine cleavage system T protein (aminomethyltransferase): amt (115102175).
(3) Dihydrolipoylprotein => Lipoylprotein. Dihydrolipoylprotein + NAD+ <=> Lipoylprotein + NADH + H+ (R03815, EC 1.8.1.4). Catalysed by dihydrolipoyl dehydrogenase: 115134466, 115144793.
(4) From the substrate of step 2: Glycine + Tetrahydrofolate => Ammonia + 5,10-Methylenetetrahydrofolate. Glycine + Tetrahydrofolate + NAD+ <=> 5,10-Methylenetetrahydrofolate + Ammonia + CO2 + NADH + H+ (R01221, EC 1.4.1.27). Catalysed by glycine cleavage system P protein (glycine dehydrogenase): 115111413, 115139842; dihydrolipoyl dehydrogenase: 115134466, 115144793; glycine cleavage system T protein (aminomethyltransferase): amt; glycine cleavage system H protein: 115108921, 115112239, 115112240, 115134206.

Betaine metabolism, animals, betaine => glycine (module M00974, complete in this genome)
(1) Betaine => N,N-Dimethylglycine. Betaine + L-Homocysteine <=> N,N-Dimethylglycine + L-Methionine (R02821, EC 2.1.1.5). Catalysed by betaine-homocysteine S-methyltransferase: 115101012, 115121040.
(2) N,N-Dimethylglycine => Sarcosine. N,N-Dimethylglycine + Tetrahydrofolate + Electron-transferring flavoprotein <=> Sarcosine + 5,10-Methylenetetrahydrofolate + Reduced electron-transferring flavoprotein (R01565, EC 1.5.8.4). Catalysed by dimethylglycine dehydrogenase: dmgdh (115121049).
(3) Sarcosine => Glycine. Sarcosine + Tetrahydrofolate + Electron-transferring flavoprotein <=> Glycine + 5,10-Methylenetetrahydrofolate + Reduced electron-transferring flavoprotein (R00611, EC 1.5.8.3). Catalysed by sarcosine dehydrogenase: sardh (115127526).

Cysteine biosynthesis, homocysteine + serine => cysteine (module M00338, complete in this genome)
(1) L-Serine + L-Homocysteine => L-Cystathionine. L-Serine + L-Homocysteine <=> L-Cystathionine + H2O (R01290, EC 4.2.1.22). Catalysed by cystathionine beta-synthase: 115112893, cbsa (115117646), 115124619.
(2) L-Cystathionine <=> L-Cysteine. L-Cystathionine + H2O <=> L-Cysteine + Ammonia + 2-Oxobutanoate (R01001, EC 4.4.1.1). Catalysed by cystathionine gamma-lyase: 115108213, 115109183.

Creatine pathway (module M00047, complete in this genome)
(1) L-Arginine => Guanidinoacetate. L-Arginine + Glycine <=> L-Ornithine + Guanidinoacetate (R00565, EC 2.1.4.1). Catalysed by glycine amidinotransferase: gatm (115116925).
(2) Guanidinoacetate => Creatine. S-Adenosyl-L-methionine + Guanidinoacetate <=> S-Adenosyl-L-homocysteine + Creatine (R01883, EC 2.1.1.2). Catalysed by guanidinoacetate N-methyltransferase: 115108197, 115109169.
(3) Creatine => Phosphocreatine. ATP + Creatine <=> ADP + Phosphocreatine (R01881, EC 2.7.3.2). Catalysed by creatine kinase: 115105906, 115107531, 115119417, 115126154, 115134536, 115138587, 115139573, ckba (115146141); creatine kinase M-type: zgc:172076 (115103969), 115105358, 115136045, 115136924, 115141673.
(4) Phosphocreatine => Creatinine. Phosphocreatine <=> Creatinine + Orthophosphate (R07420). Non-enzymatic.

Betaine degradation, bacteria, betaine => pyruvate (module M00975, partly present)
(1) Betaine => N,N-Dimethylglycine. Reaction R13016. No gene is listed for this step.
(2) N,N-Dimethylglycine => Sarcosine. Reaction R01565 (dmgdh), as in step 2 of module M00974.
(3) Sarcosine => Glycine. Sarcosine + H2O + Oxygen <=> Glycine + Formaldehyde + Hydrogen peroxide (R00610, EC 1.5.3.1). Catalysed by sarcosine oxidase / L-pipecolate oxidase: pipox (115141925).
(4) Glycine <=> L-Serine. 5,10-Methylenetetrahydrofolate + Glycine + H2O <=> Tetrahydrofolate + L-Serine (R00945, EC 2.1.2.1). Catalysed by glycine hydroxymethyltransferase: shmt2 (115125126).
(5) L-Serine => Pyruvate. L-Serine <=> Pyruvate + Ammonia (R00220, EC 4.3.1.17, 4.3.1.19). Catalysed by threonine dehydratase: 115113338, 115135255; L-serine/L-threonine ammonia-lyase: 115111045, 115140054, 115146040.

Further reactions
- L-Threonine <=> Glycine. L-Threonine <=> Glycine + Acetaldehyde (R00751, EC 4.1.2.48). Catalysed by threonine aldolase: tha1 (115112929).
- Glycine => Glyoxylate. Glycine + H2O + Oxygen <=> Glyoxylate + Ammonia + Hydrogen peroxide (R00366, EC 1.4.3.3). Catalysed by D-amino-acid oxidase: dao (115140122).
- Glycine <=> Sarcosine. S-Adenosyl-L-methionine + Glycine <=> S-Adenosyl-L-homocysteine + Sarcosine (R00367, EC 2.1.1.20). Catalysed by glycine N-methyltransferase: gnmt (115113437).
- Glycine <=> L-2-Amino-3-oxobutanoic acid. Acetyl-CoA + Glycine <=> CoA + L-2-Amino-3-oxobutanoic acid (R00371, EC 2.3.1.29). Catalysed by glycine C-acetyltransferase: gcat (115121255).
- Aminoacetone => Methylglyoxal. Aminoacetone + H2O + Oxygen <=> Methylglyoxal + Ammonia + Hydrogen peroxide (R02529, EC 1.4.3.21, 1.4.3.4). Catalysed by monoamine oxidase: maoa (115112455), 115121723, si:ch211-127i16.2 (115123738); primary-amine oxidase: 115110537.
- Glycine <=> Glyoxylate. Glycine + 2-Oxoglutarate <=> Glyoxylate + L-Glutamate (R00372, EC 2.6.1.44). Catalysed by alanine-glyoxylate transaminase / (R)-3-amino-2-methylpropionate-pyruvate transaminase: agxt2 (115106020); alanine-glyoxylate transaminase / serine-glyoxylate transaminase / serine-pyruvate transaminase: agxtb (115114170), agxta (115118259).
- Glycine => 5-Aminolevulinate. Succinyl-CoA + Glycine <=> 5-Aminolevulinate + CoA + CO2 (R00830, EC 2.3.1.37). Catalysed by 5-aminolevulinate synthase: 115102102, 115122192, 115125159, alas2 (115132099).
- Glycine <=> L-Allothreonine. L-Allothreonine <=> Glycine + Acetaldehyde (R06171, EC 4.1.2.48). Catalysed by threonine aldolase: tha1.
- L-Threonine => 2-Oxobutanoate. L-Threonine <=> 2-Oxobutanoate + Ammonia (R00996, EC 4.3.1.19). Catalysed by threonine dehydratase: 115113338, 115135255; L-serine/L-threonine ammonia-lyase: 115111045, 115140054, 115146040.
- L-Threonine => L-2-Amino-3-oxobutanoic acid. L-Threonine + NAD+ <=> L-2-Amino-3-oxobutanoic acid + NADH + H+ (R01465, EC 1.1.1.103). Catalysed by threonine 3-dehydrogenase: 115121129, 115138951, 115146307, tdh (115146494).
- L-Serine <=> Hydroxypyruvate. L-Serine + Pyruvate <=> Hydroxypyruvate + L-Alanine (R00585, EC 2.6.1.51). Catalysed by alanine-glyoxylate transaminase / serine-glyoxylate transaminase / serine-pyruvate transaminase: agxtb, agxta.
- L-Serine <=> Glycine. L-Serine + Glyoxylate <=> Hydroxypyruvate + Glycine (R00588, EC 2.6.1.45). Catalysed by alanine-glyoxylate transaminase / serine-glyoxylate transaminase / serine-pyruvate transaminase: agxtb, agxta.
- D-Serine <=> Pyruvate. D-Serine <=> Pyruvate + Ammonia (R00221, EC 4.3.1.18). Catalysed by D-serine ammonia-lyase: zgc:162816 (115125576).
- L-Serine => L-Cysteine. L-Serine + Hydrogen sulfide <=> L-Cysteine + H2O (R00891, EC 4.2.1.22). Catalysed by cystathionine beta-synthase: 115112893, cbsa, 115124619.
- D-Glycerate <=> Hydroxypyruvate. D-Glycerate + NAD+ <=> Hydroxypyruvate + NADH + H+ (R01388, EC 1.1.1.81). Catalysed by glyoxylate/hydroxypyruvate reductase: grhpr (115129368), 115130593.
- D-Glycerate <=> Hydroxypyruvate. D-Glycerate + NADP+ <=> Hydroxypyruvate + NADPH + H+ (R01392, EC 1.1.1.79, 1.1.1.81). Catalysed by glyoxylate/hydroxypyruvate reductase: grhpr, 115130593.
- D-Glycerate => 2-Phospho-D-glycerate. D-Glycerate + ATP <=> 2-Phospho-D-glycerate + ADP (R08572, EC 2.7.1.165). Catalysed by glycerate 2-kinase: glyctk (115143434).
- 2-Phospho-D-glycerate <=> 3-Phospho-D-glycerate (R01518, EC 5.4.2.11). Catalysed by 2,3-bisphosphoglycerate-dependent phosphoglycerate mutase: 115101128, pgam1 (115113064), 115117337, 115122119, 115123912; bisphosphoglycerate/phosphoglycerate mutase: bpgm (115109699), 115115104.

Compounds on the reference map, across all species
CO2; Ammonia; Pyruvate; Glycine; Glyoxylate; L-Aspartate; L-Serine; L-Tryptophan; L-Cysteine; Tetrahydrofolate; 2-Oxobutanoate; Choline; 5,10-Methylenetetrahydrofolate; Hydroxypyruvate; L-Threonine; 3-Phospho-D-glycerate; Sarcosine; D-Glycerate; L-Homoserine; Creatine; 5-Aminolevulinate; L-Aspartate 4-semialdehyde; Methylglyoxal; Trimethylamine; Betaine aldehyde; Guanidinoacetate; 2-Phospho-D-glycerate; Betaine; D-Serine; 1,3-Diaminopropane; O-Phospho-L-serine; N,N-Dimethylglycine; O-Phospho-L-homoserine; [Protein]-S8-aminomethyldihydrolipoyllysine; Aminoacetone; Lipoylprotein; L-Cystathionine; Phosphatidylserine; Dihydrolipoylprotein; 4-Phospho-L-aspartate; (R)-1-Aminopropan-2-ol; 3-Phosphonooxypyruvate; L-2,4-Diaminobutanoate; L-2-Amino-3-oxobutanoic acid; L-Allothreonine; Ectoine; N(gamma)-Acetyldiaminobutyrate; 5-Hydroxyectoine; N(alpha)-Acetyl-L-2,4-diaminobutyrate; (2S,3S)-2-Acetamido-3-hydroxy-4-aminobutyrate; 4-Amino-L-allothreonine

Modules complete in this genome
- Serine biosynthesis, glycerate-3P => serine (M00020)
- Cysteine biosynthesis, homocysteine + serine => cysteine (M00338)
- Creatine pathway (M00047)
- Betaine biosynthesis, choline => betaine (M00555)
- Glycine cleavage system (M00621)
- Betaine metabolism, animals, betaine => glycine (M00974)

Related pathways
- Glycolysis / Gluconeogenesis; Citrate cycle (TCA cycle); Purine metabolism; Alanine, aspartate and glutamate metabolism; Cysteine and methionine metabolism; Valine, leucine and isoleucine biosynthesis; Arginine and proline metabolism; D-Amino acid metabolism; Glycerophospholipid metabolism; Sphingolipid metabolism; Pyruvate metabolism; Glyoxylate and dicarboxylate metabolism; Propanoate metabolism; Porphyrin metabolism; Sulfur metabolism
